Organism: Bacteroides thetaiotaomicron VPI-5482, genome GCF_000011065.1 (Bacteroidota); 5 of 14 orthologous groups of one pathway present.

- GlnS, Glutamyl-tRNA synthetase (COG0008; EC 6.1.1.17): BT_RS06710 (WP_011107711.1, 579 aa), BT_RS13925 (WP_008765418.1, 504 aa)
  tRNA(Glu) + L-glutamate + ATP = L-glutamyl-tRNA(Glu) + AMP + diphosphate
- HemD, Uroporphyrinogen-III synthase (COG1587; EC 4.2.1.75): BT_RS16330 (WP_008762834.1, 248 aa)
  hydroxymethylbilane = uroporphyrinogen III + H2O
- HemE, Uroporphyrinogen-III decarboxylase (COG0407; EC 4.1.1.37): BT_RS01675 (WP_011107209.1, 338 aa)
  uroporphyrinogen III + 4 H(+) = coproporphyrinogen III + 4 CO2
- HemN, Coproporphyrinogen III oxidase, SAM-dependent (COG0635; EC 1.3.98.3): BT_RS10975 (WP_008763952.1, 376 aa)
  coproporphyrinogen III + 2 S-adenosyl-L-methionine = protoporphyrinogen IX + 2 5'-deoxyadenosine + 2 L-methionine + 2 CO2
- FldA, Protoporphyrinogen IX dehydrogenase (menaquionone) (COG0716; EC 1.3.5.3): BT_RS01535 (WP_008766151.1, 171 aa), BT_RS02080 (WP_011107264.1, 256 aa), BT_RS02545 (WP_008765037.1, 168 aa), BT_RS05615 (WP_008765334.1, 141 aa), BT_RS08085 (WP_062694770.1, 278 aa)
  protoporphyrinogen IX + 3 a quinone = protoporphyrin IX + 3 a quinol
Not found in this genome: HemA (COG0373), HemL (COG0001), HemB (COG0113), HemC (COG0181), HemF (COG0408), HemY (COG1232), HemJ (COG1981), HemH (COG0276), CysG2 (COG1648)

Pathway or system: Heme biosynthesis.
